Phosphatidylethanolamine biosynthesis in Paracidovorax anthurii

Class: Phospholipid metabolism. Proteins placed by automatic annotation (unreviewed entries).

Sub-pathway: phosphatidylethanolamine from CDP-diacylglycerol
Step 2 of 2: phosphatidylserine decarboxylase (EC 4.1.1.65). Genes: psd (AX018_104924, A0A328YTC3)
  a 1,2-diacyl-sn-glycero-3-phospho-L-serine + H(+) = a 1,2-diacyl-sn-glycero-3-phosphoethanolamine + CO2 [RHEA:20828]
